L-methionine biosynthesis via salvage pathway in Penicillium vulpinum

Class: Amino-acid biosynthesis. Proteins placed by automatic annotation (unreviewed entries).

Sub-pathway: S-methyl-5-thio-alpha-D-ribose 1-phosphate from S-methyl-5'-thioadenosine (phosphorylase route)
Step 1 of 1: S-methyl-5'-thioadenosine phosphorylase (EC 2.4.2.28). Genes: PENVUL_c011G07806 (A0A1V6S2R2)
  S-methyl-5'-thioadenosine + phosphate = 5-(methylsulfanyl)-alpha-D-ribose 1-phosphate + adenine [RHEA:11852]

Sub-pathway: L-methionine from S-methyl-5-thio-alpha-D-ribose 1-phosphate
Step 2 of 6: methylthioribulose 1-phosphate dehydratase (EC 4.2.1.109). Genes: MDE1 (PENVUL_c008G09454, A0A1V6S4I7)
  5-(methylsulfanyl)-D-ribulose 1-phosphate = 5-methylsulfanyl-2,3-dioxopentyl phosphate + H2O [RHEA:15549]
Step 5 of 6: acireductone dioxygenase (Fe(2+)-requiring) (EC 1.13.11.54); acireductone dioxygenase (Ni(2+)-requiring) (EC 1.13.11.53). Genes: ADI1 (PENVUL_c027G04254, A0A1V6RTG9)
  1,2-dihydroxy-5-(methylsulfanyl)pent-1-en-3-one + O2 = 4-methylsulfanyl-2-oxobutanoate + formate + 2 H(+) [RHEA:24504]
  1,2-dihydroxy-5-(methylsulfanyl)pent-1-en-3-one + O2 = 3-(methylsulfanyl)propanoate + CO + formate + 2 H(+) [RHEA:14161]
